A KEGG organism pathway
Organism: Streptomyces laurentii (Prokaryotes > Bacteria > Actinomycetota > Streptomyces)
The steps and any description are KEGG's general ones. This genome's genes are matched to them by orthology.

## Reaction sequence 1
Step 1: Pantothenate => D-4'-Phosphopantothenate. ATP + Pantothenate <=> ADP + D-4'-Phosphopantothenate (R03018, EC 2.7.1.33). Catalysed by type I pantothenate kinase: SLA_4594; type III pantothenate kinase: SLA_3297.
Step 2: D-4'-Phosphopantothenate => (R)-4'-Phosphopantothenoyl-L-cysteine. CTP + D-4'-Phosphopantothenate + L-Cysteine <=> CMP + Diphosphate + (R)-4'-Phosphopantothenoyl-L-cysteine (R04231, EC 6.3.2.5). Catalysed by phosphopantothenoylcysteine decarboxylase / phosphopantothenate---cysteine ligase: SLA_0974.
Step 3: (R)-4'-Phosphopantothenoyl-L-cysteine => Pantetheine 4'-phosphate. (R)-4'-Phosphopantothenoyl-L-cysteine <=> Pantetheine 4'-phosphate + CO2 (R03269, EC 4.1.1.36). Catalysed by phosphopantothenoylcysteine decarboxylase / phosphopantothenate---cysteine ligase: SLA_0974.
Step 4: Pantetheine 4'-phosphate <=> Dephospho-CoA. ATP + Pantetheine 4'-phosphate <=> Diphosphate + Dephospho-CoA (R03035, EC 2.7.7.3). Catalysed by pantetheine-phosphate adenylyltransferase: SLA_5472.
Step 5: Dephospho-CoA => CoA. ATP + Dephospho-CoA <=> ADP + CoA (R00130, EC 2.7.1.24). Catalysed by dephospho-CoA kinase: SLA_1513.

## Reaction sequence 2 (genes listed for only part of it)
Step 1: L-Valine <=> 3-Methyl-2-oxobutanoic acid. L-Valine + 2-Oxoglutarate <=> 3-Methyl-2-oxobutanoic acid + L-Glutamate (R01214, EC 2.6.1.42). Catalysed by branched-chain amino acid aminotransferase: SLA_1045, SLA_5418.
Step 2: 3-Methyl-2-oxobutanoic acid => 2-Dehydropantoate. 5,10-Methylenetetrahydrofolate + 3-Methyl-2-oxobutanoic acid + H2O <=> Tetrahydrofolate + 2-Dehydropantoate (R01226, EC 2.1.2.11). Catalysed by 3-methyl-2-oxobutanoate hydroxymethyltransferase: SLA_1840.
Step 3: 2-Dehydropantoate <=> (R)-Pantoate. Reaction R02472. No gene is listed for this step.
Step 4: New starting compound: L-Aspartate => beta-Alanine. L-Aspartate <=> beta-Alanine + CO2 (R00489, EC 4.1.1.11). Catalysed by aspartate 1-decarboxylase: SLA_5771.
Step 5: (R)-Pantoate + beta-Alanine => Pantothenate. ATP + (R)-Pantoate + beta-Alanine <=> AMP + Diphosphate + Pantothenate (R02473, EC 6.3.2.1). Catalysed by pantoate--beta-alanine ligase: SLA_3300.

## Further reactions
3-Aminopropanal => beta-Alanine. 3-Aminopropanal + NAD+ + H2O <=> beta-Alanine + NADH + H+ (R00904, EC 1.2.1.3). Catalysed by aldehyde dehydrogenase (NAD+): SLA_1248, SLA_1943, SLA_3342, SLA_4772, SLA_7471.
CoA + Apo-[acyl-carrier protein] => Acyl-carrier protein + Adenosine 3',5'-bisphosphate. CoA + Apo-[acyl-carrier protein] <=> Adenosine 3',5'-bisphosphate + Acyl-carrier protein (R01625, EC 2.7.8.7). Catalysed by holo-[acyl-carrier protein] synthase: SLA_4166, SLA_4599.
Pyruvate => (S)-2-Acetolactate. (S)-2-Acetolactate + CO2 <=> 2 Pyruvate (R00226, EC 2.2.1.6). Catalysed by acetolactate synthase I/II/III large subunit: SLA_5408; acetolactate synthase I/III small subunit: SLA_3034, SLA_5409.
(S)-2-Acetolactate => (R)-2,3-Dihydroxy-3-methylbutanoate. (R)-2,3-Dihydroxy-3-methylbutanoate + NADP+ <=> (S)-2-Acetolactate + NADPH + H+ (R04439, EC 1.1.1.86). Catalysed by ketol-acid reductoisomerase: SLA_5410.
(R)-2,3-Dihydroxy-3-methylbutanoate => 3-Methyl-2-oxobutanoic acid. (R)-2,3-Dihydroxy-3-methylbutanoate <=> 3-Methyl-2-oxobutanoic acid + H2O (R04441, EC 4.2.1.9). Catalysed by dihydroxy-acid dehydratase: SLA_3271.
5,6-Dihydrouracil => 3-Ureidopropionate. 5,6-Dihydrouracil + H2O <=> 3-Ureidopropionate (R02269, EC 3.5.2.2). Catalysed by dihydropyrimidinase: SLA_6221.
3-Ureidopropionate => beta-Alanine. 3-Ureidopropionate + H2O <=> beta-Alanine + CO2 + Ammonia (R00905, EC 3.5.1.6). Catalysed by beta-ureidopropionase: SLA_6219; beta-ureidopropionase / N-carbamoyl-L-amino-acid hydrolase: SLA_2800.
Pantetheine => Pantetheine 4'-phosphate. ATP + Pantetheine <=> ADP + Pantetheine 4'-phosphate (R02971, EC 2.7.1.33). Catalysed by type I pantothenate kinase: SLA_4594; type III pantothenate kinase: SLA_3297.
N-((R)-Pantothenoyl)-L-cysteine => (R)-4'-Phosphopantothenoyl-L-cysteine. ATP + N-((R)-Pantothenoyl)-L-cysteine <=> ADP + (R)-4'-Phosphopantothenoyl-L-cysteine (R04391, EC 2.7.1.33). Catalysed by type I pantothenate kinase: SLA_4594; type III pantothenate kinase: SLA_3297.

Name of this pathway: Pantothenate and CoA biosynthesis - Streptomyces laurentii
KEGG pathway slau00770
Class: Metabolism > Metabolism of cofactors and vitamins

## Modules complete in this genome
Valine/isoleucine biosynthesis, pyruvate => valine / 2-oxobutanoate => isoleucine (M00019)
Coenzyme A biosynthesis, pantothenate => CoA (M00120)
